Fructose and mannose metabolism in Cryocola sp 340MFSha3 1
Subsystem of AGORA2 Cryocola sp 340MFSha3 1, a genome-scale metabolic model of Cryocola sp 340MFSha3 1, version 2.01. It holds 12 reactions and 16 genes.

reaction | equation | compartment | EC | gene rule | PMID
FBA2: D-Fructose 1-Phosphate D-Glyceraldehyde-3-Phosphate-Lyase | D-Fructose 1-phosphate <=> Dihydroxyacetone phosphate + D-Glyceraldehyde | cytosol | 4.1.2.13 | H284_RS0117460 | -
RMPA: Rhamnulose-1-phosphate aldolase | L-Rhamnulose 1-phosphate <=> Dihydroxyacetone phosphate + (S)-lactaldehyde | cytosol | 4.1.2.19 | H284_RS0104485 and H284_RS0104485 | -
M1PD: mannitol-1-phosphate 5-dehydrogenase | D-Mannitol 1-phosphate + Nicotinamide adenine dinucleotide <=> D-Fructose 6-phosphate + proton + Nicotinamide adenine dinucleotide - reduced | cytosol | 1.1.1.17 | H284_RS0109910 | -
F6PE4PL: D-Fructose-6-phosphate D-erythrose-4-phosphate-lyase | D-Fructose 6-phosphate + hydrogenphosphate => Acetyl phosphate + D-Erythrose 4-phosphate + Water | cytosol | 4.1.2.22 | H284_RS0119395 | -
MAN6PI: Mannose-6-Phosphate Isomerase | D-Mannose 6-phosphate <=> D-Fructose 6-phosphate | cytosol | 5.3.1.8 | H284_RS0105295 or H284_RS0107240 | -
MAN1PT2: Mannose-1-Phosphate Guanylyltransferase (GDP) | GDP + proton + D-Mannose 1-phosphate => GDP-alpha-D-mannose(2-) + hydrogenphosphate | cytosol | 2.7.7.22 | H284_RS0105595 | -
MANA4: Alpha-galactosidase (EC 3.2.1.22) | Water + mannotriose (beta-1,4) <=> D-Galactose + Melibiose | cytosol | 3.2.1.22 | H284_RS0108060 or H284_RS0107335 or H284_RS0107065 | -
PMANM: Phosphomannomutase | D-Mannose 1-phosphate <=> D-Mannose 6-phosphate | cytosol | 5.4.2.8 | H284_RS0105230 or H284_RS0105525 | -
RMI: L-rhamnose isomerase | L-Rhamnose <=> L-Rhamnulose | cytosol | 5.3.1.14 | H284_RS0104490 | -
RMK: rhamnulokinase | ATP + L-Rhamnulose => ADP + proton + L-Rhamnulose 1-phosphate | cytosol | 2.7.1.5 | H284_RS0104480 | -
XYLI2: xylose isomerase | D-glucose <=> D-Fructose | cytosol | 5.3.1.5 | H284_RS0106225 | -
HEX7: Hexokinase (D-Fructose:ATP) | ATP + D-Fructose => ADP + D-Fructose 6-phosphate + proton | cytosol | 2.7.1.1, 2.7.1.4 | H284_RS0114795 | -